One subsystem of EMBL GEMs Bacillus caseinilyticus SP, a genome-scale metabolic model of Bacillus caseinilyticus SP: 26 reactions and 9 genes.
The model file names no subsystems; reactions are grouped by the subsystem or pathway that their identifiers have in BiGG, VMH, KEGG or MetaCyc, so a group may be only a fragment of its pathway.

1. Arsenate reductase, EC 1.20.4.1
   Arsenate + 2 Reduced glutathione => Arsenite + Oxidized glutathione + H2O  (cytosol)
   Genes: WP_090893000.1

2. Calcium / sodium antiporter (1:1)
   Calcium [cytosol] + Sodium [periplasm] <=> Sodium [cytosol] + Calcium [periplasm]
   Genes: WP_090885748.1 or WP_090889547.1

3. Cadmium (+2) transport in via permease (no H+)
   Cadmium [periplasm] => Cadmium [cytosol]
   Genes: WP_090888233.1

4. Chloride transport out via proton antiport (2:1) (periplasm)
   H+ [cytosol] + 2 Chloride [periplasm] => 2 Chloride [cytosol] + H+ [periplasm]

5. Cobalt transport in via permease (no H+)
   Co2+ [periplasm] => Co2+ [cytosol]
   Genes: WP_090888233.1

6. Cuprous Oxidase (Cu+1), EC 1.16.3
   4 Cu+ + 4 H+ + O2 => 4 Cu2+ + 2 H2O  (periplasm)
   Genes: WP_090891445.1

7. Copper transport in via permease (no H+)
   Cu2+ [periplasm] => Cu2+ [cytosol]
   Genes: WP_090888233.1

8. Iron (II) transport via ABC system (periplasm)
   ATP [cytosol] + H2O [cytosol] + Fe2+ [periplasm] => ADP [cytosol] + Fe2+ [cytosol] + H+ [cytosol] + Phosphate [cytosol]
   Genes: WP_090886134.1

9. Iron (+2) transport in via permease (no H+)
   Fe2+ [periplasm] => Fe2+ [cytosol]
   Genes: WP_090888233.1

10. Fe-enterobactin transport via ABC system (periplasm), EC 3.6.3.34
   ATP [cytosol] + H2O [cytosol] + Fe-enterobactin [periplasm] => ADP [cytosol] + Fe-enterobactin [cytosol] + H+ [cytosol] + Phosphate [cytosol]

11. Fe-enterobactin reduction (Fe(III)-unloading)
   2 Fe-enterobactin + Reduced FMN => 2 Enterochelin + 2 Fe2+ + FMN + 2 H+  (cytosol)

12. Enterochelin transport (secretion periplasm)
   Enterochelin [periplasm] + H+ [periplasm] => H+ [cytosol] + Enterochelin [extracellular space]

13. Ferroxidase, EC 1.16.3.1
   4 Fe2+ + 4 H+ + O2 => 4 Fe3+ + 2 H2O  (periplasm)
   Genes: WP_090891445.1

14. Magnesium (Mg+2) ABC transporter (ubtake, periplasm), EC 3.6.3.2
   ATP [cytosol] + H2O [cytosol] + Magnesium [periplasm] => ADP [cytosol] + H+ [cytosol] + Magnesium [cytosol] + Phosphate [cytosol]
   Genes: WP_090892748.1

15. Manganese transport in via permease (no H+)
   Mn2+ [periplasm] => Mn2+ [cytosol]
   Genes: WP_090888233.1

16. Nitrious oxide transport (diffusion)
   Nitrous oxide [periplasm] <=> Nitrous oxide [cytosol]
   Genes: none (spontaneous)

17. Ammonia reversible transport (periplasm)
   Ammonium [periplasm] <=> Ammonium [cytosol]
   Genes: none (spontaneous)

18. NO transport (diffusion)
   Nitric oxide [periplasm] <=> Nitric oxide [cytosol]
   Genes: none (spontaneous)

19. O2 transport via diffusion (periplasm)
   O2 [periplasm] <=> O2 [cytosol]
   Genes: none (spontaneous)

20. Salmochelin S4 Fe III transport via ABC system periplasm
   ATP [cytosol] + H2O [cytosol] + Salmochelin-S4-Fe-III [periplasm] => ADP [cytosol] + H+ [cytosol] + Phosphate [cytosol] + Salmochelin-S4-Fe-III [cytosol]

21. Salmochelin S4 Fe III reduction Fe III unloading
   FADH2 + 2 Salmochelin-S4-Fe-III => FAD + 2 Fe2+ + 2 H+ + 2 Salmochelin-S4  (cytosol)

22. Salmochelin S4 transport secretion periplasm
   H+ [periplasm] + Salmochelin-S4 [periplasm] => H+ [cytosol] + Salmochelin-S4 [extracellular space]

23. Sulfate transport in via proton symport (periplasm to cytoplasm)
   H+ [periplasm] + Sulfate [periplasm] => H+ [cytosol] + Sulfate [cytosol]

24. Zinc transport in via permease (no H+)
   Zinc [periplasm] => Zinc [cytosol]
   Genes: WP_090888233.1

25. Nitrite transport in via proton symport, reversible (periplasm)
   H+ [periplasm] + Nitrite [periplasm] <=> H+ [cytosol] + Nitrite [cytosol]
   Genes: WP_090889688.1

26. Nitrate transport in via nitrite antiport (periplasm)
   Nitrite [cytosol] + Nitrate [periplasm] => Nitrate [cytosol] + Nitrite [periplasm]
   Genes: WP_090889042.1

Subsystem: Inorganic Ion Transport and Metabolism